LPS lipid A biosynthesis in Actinophytocola oryzae

Class: Bacterial outer membrane biogenesis. Proteins placed by automatic annotation (unreviewed entries).

Member: UDP-N-acetylglucosamine diphosphorylase (EC 2.7.7.23); glucosamine-1-phosphate N-acetyltransferase (EC 2.3.1.157). Genes: glmU (CLV71_112103, A0A4R7V951)
  N-acetyl-alpha-D-glucosamine 1-phosphate + UTP + H(+) = UDP-N-acetyl-alpha-D-glucosamine + diphosphate [RHEA:13509]
  alpha-D-glucosamine 1-phosphate + acetyl-CoA = N-acetyl-alpha-D-glucosamine 1-phosphate + CoA + H(+) [RHEA:13725]
Member: UDP-3-O-(3-hydroxymyristoyl)glucosamine N-acyltransferase (EC 2.3.1.191). Genes: lpxD (CLV71_101596, A0A4R7W4S7)
  a UDP-3-O-[(3R)-3-hydroxyacyl]-alpha-D-glucosamine + a (3R)-hydroxyacyl-[ACP] = a UDP-2-N,3-O-bis[(3R)-3-hydroxyacyl]-alpha-D-glucosamine + holo-[ACP] + H(+) [RHEA:53836]
